# Protein export - Kwoniella newhampshirensis
KEGG pathway kne03060
Organism: Kwoniella newhampshirensis (Eukaryotes > Fungi > Basidiomycetes > Tremellomycetes)
Derived from the reference map by orthology, which does not show that the pathway is active here.
Class: Genetic Information Processing > Folding, sorting and degradation

Genes
IAR55_006076 (92183334): arsenite/tail-anchored protein-transporting ATPase [K01551; EC 7.3.2.7, 7.3.-.-]
IAR55_005136 (92182394): signal recognition particle subunit SRP14 [K03104]
IAR55_005412 (92182670): signal recognition particle subunit SRP19 [K03105]
IAR55_003535 (92180793): signal recognition particle subunit SRP54 [K03106; EC 3.6.5.4]
IAR55_006459 (92183717): signal recognition particle subunit SRP68 [K03107]
IAR55_000447 (92177707): signal recognition particle subunit SRP72 [K03108]
IAR55_006839 (92184097): signal recognition particle subunit SRP9 [K03109]
IAR55_005018 (92182276): YidC/Oxa1 family membrane protein insertase [K03217]
IAR55_001498 (92178757): protein transport protein SEC61 subunit gamma and related proteins [K07342]
IAR55_001399 (92178658): protein transport protein SEC61 subunit beta [K09481]
IAR55_003002 (92180260): endoplasmic reticulum chaperone BiP [K09490; EC 5.6.1.10]
IAR55_000881 (92178140): translocation protein SEC63 [K09540]
IAR55_001022 (92178281): mitochondrial inner membrane protease subunit 1 [K09647; EC 3.4.21.-]
IAR55_000211 (92177471): mitochondrial inner membrane protease subunit 2 [K09648; EC 3.4.21.-]
IAR55_000611 (92177871): protein transport protein SEC61 subunit alpha [K10956]
IAR55_000535 (92177795): signal recognition particle receptor subunit beta [K12272]
IAR55_000638 (92177898): translocation protein SEC62 [K12275]
IAR55_003286 (92180544): signal peptidase complex subunit 2 [K12947; EC 3.4.-.-]
IAR55_003003 (92180261): signal peptidase complex subunit 3 [K12948; EC 3.4.-.-]
IAR55_005230 (92182488): signal peptidase I [K13280; EC 3.4.21.89]
IAR55_004534 (92181792): signal recognition particle receptor subunit alpha [K13431]
IAR55_001743 (92179002): small glutamine-rich tetratricopeptide repeat-containing protein alpha [K16365]
IAR55_004403 (92181661): Golgi to ER traffic protein 4 [K23387]
IAR55_000109 (92177369): SRP-independent targeting protein 2 [K27164]
IAR55_000829 (92178088): SRP-independent targeting protein 3 [K27165]
